One subsystem of EMBL GEMs Robiginitalea myxolifaciens DSM 21019, a genome-scale metabolic model of Robiginitalea myxolifaciens DSM 21019: 7 reactions and 10 genes.
The model file names no subsystems; reactions are grouped by the subsystem or pathway that their identifiers have in BiGG, VMH, KEGG or MetaCyc, so a group may be only a fragment of its pathway.

1. Alanine racemase, EC 5.1.1.1
   L-Alanine ⇌ D-Alanine  (cytosol)
   Genes: WP_092981512.1

2. D-Amino acid dehydrogenase, EC 1.4.99.1
   D-Alanine + FAD + H2O → FADH2 + Ammonium + Pyruvate  (cytosol)
   Genes: WP_092982734.1

3. L-alanine transaminase, EC 2.6.1.2
   2-Oxoglutarate + L-Alanine ⇌ L-Glutamate + Pyruvate  (cytosol)
   Genes: WP_092980215.1

4. Aspartate transaminase, EC 2.6.1.1
   2-Oxoglutarate + L-Aspartate ⇌ L-Glutamate + Oxaloacetate  (cytosol)
   Genes: WP_092980215.1 or WP_092980286.1 or WP_092980425.1 or WP_092981248.1

5. L-asparaginase, EC 3.5.1.38
   L-Asparagine + H2O → L-Aspartate + Ammonium  (periplasm)
   Genes: WP_092982051.1

6. L-asparaginase, EC 3.5.1.38
   L-Asparagine + H2O → L-Aspartate + Ammonium  (cytosol)
   Genes: WP_092980656.1 or WP_092982051.1

7. Asparagine synthase (glutamine-hydrolysing), EC 6.3.5.4
   L-Aspartate + ATP + L-Glutamine + H2O → AMP + L-Asparagine + L-Glutamate + H+ + Diphosphate  (cytosol)
   Genes: WP_092981543.1 or WP_092983037.1

Genes: WP_092981512.1, WP_092980215.1, WP_092980656.1, WP_092982051.1, WP_092981543.1, WP_092983037.1, WP_092980286.1, WP_092980425.1, WP_092981248.1, WP_092982734.1

Subsystem: Alanine and Aspartate Metabolism